# Monobactam biosynthesis - Yersinia alsatica
KEGG pathway yas00261
Organism: Yersinia alsatica (Prokaryotes > Bacteria > Enterobacteria > Yersinia)
Genes are placed on KEGG's reference pathway by orthology. The organism may not use every step.
Class: Metabolism > Biosynthesis of other secondary metabolites

Monobactams are beta-lactam antibiotics containing a monocyclic beta-lactam nucleus, which is structurally different from penicillin and cephalosporin core structures with another fused ring. This diagram shows biosynthesis of nocardicin A, a naturally occurring monobactam, via the pentapeptide formed by condensation of L-4-hydroxyphenylglycine (L-pHPG), L-arginine and L-serine. Other naturally occurring monobactams are also shown but the biosynthetic pathway is not yet fully characterized. Sulfazecin and other 3-aminomonobactamic acid derivatives are derived from serine or threonine, and tabtoxinine-beta-lactam is a phytotoxin. Aztreonam, a synthetic monobactam originally isolated as SQ 26,180 from Chromobacterium violaceum, is the first clinically used monobactam.

Reactions:
L-4-Hydroxyphenylglycine + L-Arginine + L-Serine => Nocardicin G. 5 ATP + 3 L-4-Hydroxyphenylglycine + L-Arginine + L-Serine + H2O <=> 5 AMP + 5 Diphosphate + Nocardicin G + L-4-Hydroxyphenylglycyl-L-arginine (R10880). Catalysed by MbtH protein: N0H69_06330.
L-Aspartate => 4-Phospho-L-aspartate. ATP + L-Aspartate <=> ADP + 4-Phospho-L-aspartate (R00480, EC 2.7.2.4). Catalysed by aspartate kinase: lysC (N0H69_04845); bifunctional aspartokinase / homoserine dehydrogenase 1: thrA (N0H69_03285); bifunctional aspartokinase / homoserine dehydrogenase 2: N0H69_21365.
Sulfate => Adenylyl sulfate. ATP + Sulfate <=> Diphosphate + Adenylyl sulfate (R00529, EC 2.7.7.4). Catalysed by sulfate adenylyltransferase subunit 1: cysN (N0H69_04040); sulfate adenylyltransferase subunit 2: cysD (N0H69_04035).
Pyruvate + L-Aspartate 4-semialdehyde => (2S,4S)-4-Hydroxy-2,3,4,5-tetrahydrodipicolinate. L-Aspartate 4-semialdehyde + Pyruvate <=> (2S,4S)-4-Hydroxy-2,3,4,5-tetrahydrodipicolinate + H2O (R10147, EC 4.3.3.7). Catalysed by 4-hydroxy-tetrahydrodipicolinate synthase: dapA (N0H69_09155).
(2S,4S)-4-Hydroxy-2,3,4,5-tetrahydrodipicolinate => 2,3,4,5-Tetrahydrodipicolinate. 2,3,4,5-Tetrahydrodipicolinate + NAD+ + H2O <=> (2S,4S)-4-Hydroxy-2,3,4,5-tetrahydrodipicolinate + NADH + H+ (R04198, EC 1.17.1.8). Catalysed by 4-hydroxy-tetrahydrodipicolinate reductase: dapB (N0H69_03380).
(2S,4S)-4-Hydroxy-2,3,4,5-tetrahydrodipicolinate => 2,3,4,5-Tetrahydrodipicolinate. 2,3,4,5-Tetrahydrodipicolinate + NADP+ + H2O <=> (2S,4S)-4-Hydroxy-2,3,4,5-tetrahydrodipicolinate + NADPH + H+ (R04199, EC 1.17.1.8). Catalysed by 4-hydroxy-tetrahydrodipicolinate reductase: dapB.

Other genes on the map:
asd (N0H69_00775): aspartate-semialdehyde dehydrogenase [K00133; EC 1.2.1.11]
